Clusters of the STRING functional association network
Organism: Kosakonia radicincitans

Mixed, incl. F plasmid transfer operon, TraF, protein, and Endonuclease: APG19784.1, APG19785.1, APG19786.1, APG19787.1, APG19788.1
Mixed, incl. Helix-turn-helix domain: APG18845.1, APG18846.1, APG18847.1, APG18848.1, APG18849.1
Serine-type exopeptidase activity, and Peptidoglycan turnover: APG16666.1, APG17195.1, dacA, rlpA, rlmH, rsfS, dacC, ldtD, APG17473.1, APG17474.1, APG17663.1, ldcA, ldtA, dacD, yhbY, dacB
Serine-type exopeptidase activity, and Muramoyltetrapeptide carboxypeptidase activity: APG16666.1, dacA, dacC, ldtD, APG17473.1, APG17474.1, APG17663.1, ldcA, ldtA, dacD, dacB
Penicillin-binding protein 5, C-terminal domain, and Muramoyltetrapeptide carboxypeptidase activity: dacA, dacC, ldcA, dacD, dacB
Mixed, incl. RNA capping, and Negative regulation of translation: APG17195.1, rlpA, rlmH, rsfS, yhbY
Nucleoside monophosphate biosynthetic process, and Nucleoside phosphate catabolic process: purA, cpdB, APG16243.1, pyrI, pyrB, APG16432.1, deoC, deoA, deoB, deoD, carA, carB, folA, guaC, APG16558.1, gpt, ppnP, apt, adk, APG16931.1, ushA, purK, purE, folD, pyrD, pyrC, tmk, purB, add, pyrF, tdk, APG18462.1, purT, APG18644.1, udk, surE-2, cdd, APG18982.1, purF, purC, uraA, upp, purM, purN, guaA, guaB, glyA, purL, thyA, APG19758.1, APG20285.1, APG20381.1, coaBC, dut, pyrE, APG20532.1, APG20608.1, APG20794.1, purD, purH
Ribonucleoside monophosphate biosynthetic process, and Tetrahydrofolate interconversion: purA, APG16243.1, pyrI, pyrB, carA, carB, guaC, APG16558.1, gpt, apt, adk, purK, purE, folD, pyrD, pyrC, purB, pyrF, APG18462.1, purT, APG18644.1, surE-2, purF, purC, uraA, purM, purN, guaA, guaB, glyA, purL, APG19758.1, APG20381.1, pyrE, purD, purH
Purine nucleoside monophosphate biosynthetic process, and Tetrahydrofolate interconversion: purA, guaC, APG16558.1, gpt, apt, adk, purK, purE, folD, purB, APG18462.1, purT, surE-2, purF, purC, purM, purN, guaA, guaB, glyA, purL, APG19758.1, APG20381.1, purD, purH
De novo IMP biosynthetic process: purA, purK, purE, folD, purB, purT, purF, purC, purM, purN, glyA, purL, APG20381.1, purD, purH
De novo IMP biosynthetic process: purK, purE, purF, purC, purM, purN, purD
De novo AMP biosynthetic process, and Tetrahydrofolate interconversion: purA, folD, purB, glyA, purH
Mixed, incl. GMP biosynthetic process, and Survival protein SurE: guaC, gpt, APG18462.1, surE-2, guaA, guaB, APG19758.1
Pyrimidine biosynthesis: APG16243.1, pyrI, pyrB, carA, carB, pyrD, pyrC
Pyrimidine metabolism, and Deoxyribonucleotide catabolic process: cpdB, APG16432.1, deoC, deoA, deoB, deoD, folA, ppnP, APG16931.1, ushA, tmk, add, tdk, udk, cdd, APG18982.1, upp, thyA, APG20285.1, coaBC, dut, APG20794.1
Mixed, incl. Pyrimidine nucleotide salvage, and Nucleotidase activity: cpdB, APG16432.1, deoC, deoA, deoB, deoD, ppnP, APG16931.1, ushA, add, udk, cdd, APG18982.1, upp, APG20285.1, APG20794.1
Mixed, incl. Nucleotidase activity, and Uridine phosphorylase activity: cpdB, APG16432.1, ppnP, APG16931.1, ushA, add, cdd, APG18982.1, APG20285.1, APG20794.1
Nucleotidase activity, and Adenosine deaminase activity: cpdB, APG16432.1, APG16931.1, ushA, add
Uridine phosphorylase activity, and Pyrimidine nucleoside metabolic process: ppnP, cdd, APG18982.1, APG20285.1, APG20794.1
Pyrimidine deoxyribonucleotide biosynthetic process, and Nucleoside kinase activity: folA, tmk, tdk, thyA, coaBC, dut
Oxidoreductase activity, acting on CH or CH2 groups, disulfide as acceptor, and Pyrimidine nucleoside triphosphate metabolic process: nrdG, nrdD, relA, mazG, pyrG, APG17832.1, dcd, nrdA, nrdB, APG18950.1, ndk, nrdH, nrdI, nrdE, nrdF
Ribonucleoside-diphosphate reductase complex, and Glutaredoxin: APG17832.1, nrdA, nrdB, APG18950.1, nrdH, nrdI, nrdE, nrdF
UTP metabolic process, and dUTPase: relA, mazG, pyrG, dcd, ndk
Mixed, incl. cAMP, and AMP nucleosidase activity: cpdA, APG16635.1, cpdA-2, amn, APG18881.1, nudK, rpoS, nlpD, pcm, surE, truD, APG19602.1, yqiA, cpdA-3, APG19969.1, cyaA, rsd
cAMP, and AMP nucleosidase activity: cpdA, APG16635.1, cpdA-2, amn, cpdA-3, cyaA
Mixed, incl. Survival protein SurE, and Ribosomal RNA adenine dimethylase: nlpD, pcm, surE, truD, APG19602.1
Nicotinate and nicotinamide metabolism: nadR, nadC, nadD, nadA, APG17268.1, pncB, cobB, pncA, nadE, pntA, pntB, nadB, ppnK, pncC, APG20253.1, sthA, nudC
Nicotinate and nicotinamide metabolism: nadR, nadD, cobB, nadE, pntA, pntB, ppnK, pncC, APG20253.1, sthA, nudC
Pyridine nucleotide metabolic process: nadR, nadD, cobB, pncC, APG20253.1, nudC
NAD(P)+ transhydrogenase activity, and NAD synthase: nadE, pntA, pntB, ppnK, sthA
Ribosome: efp, rpsF, rpsR, rplI, rpsT, rpsB, rpmE2, rpmJ, rpmF, rpmI, rplT, rplY, rplS, rpsP, rpsU, rpsO, rpmA, rplU, rpsI, rplM, rplQ, rpsD, rpsK, rpsM, rpmJ-2, rplO, rpmD, rpsE, rplR, rplF, rpsH, rpsN, rplE, rplX, rplN, rpsQ, rpmC, rplP, rpsC, rplV, rpsS, rplB, rplW, rplD, rplC, rpsJ, tuf, fusA-2, rpsG, rpsL, rpmG, rpmB, rpmE, rplK, rplA, rplJ, rplL
Mixed, incl. Riboflavin metabolism, and Cellular modified amino acid biosynthetic process: queG, acpS-2, ribF, zapD, coaE, panD, panC, panB, folK, queF, queE, queD, APG16733.1, acpH, queA, tgt, nrdR, ribD, ribH, nusB, panE, queC, pabC, yceG, APG17651.1, APG17736.1, APG17819.1, APG18247.1, ribA, folE, acpS, APG21082.1, ribB, folB, folP, coaD, mutM, yigB, fre, murB, birA, coaA, aphA
Riboflavin metabolism, and Cellular modified amino acid biosynthetic process: acpS-2, ribF, zapD, coaE, panD, panC, panB, folK, APG16733.1, acpH, nrdR, ribD, ribH, nusB, panE, pabC, yceG, APG17651.1, APG17736.1, APG17819.1, APG18247.1, ribA, folE, acpS, APG21082.1, ribB, folB, folP, coaD, mutM, yigB, fre, murB, birA, coaA, aphA
Riboflavin metabolism, and Cellular modified amino acid biosynthetic process: ribF, panD, panC, panB, folK, APG16733.1, nrdR, ribD, ribH, nusB, panE, pabC, yceG, APG17651.1, APG17736.1, APG17819.1, APG18247.1, ribA, folE, APG21082.1, ribB, folB, folP, yigB, fre, murB, birA, aphA
Pantothenate biosynthesis, and Tetrahydrofolate biosynthetic process: panD, panC, panB, folK, APG16733.1, panE, folE, APG21082.1, folB, folP, murB, birA
Tetrahydrofolate biosynthetic process, and HTH domain: folK, folE, folB, folP, murB, birA
Ribosome: rpsF, rpsR, rplI, rpsT, rpsB, rpmF, rpmI, rplT, rplY, rplS, rpsP, rpsU, rpsO, rpmA, rplU, rpsI, rplM, rplQ, rpsD, rpsK, rpsM, rpmJ-2, rplO, rpmD, rpsE, rplR, rplF, rpsH, rpsN, rplE, rplX, rplN, rpsQ, rpmC, rplP, rpsC, rplV, rpsS, rplB, rplW, rplD, rplC, rpsJ, fusA-2, rpsG, rpsL, rpmG, rpmB, rplK, rplA, rplJ, rplL
Pantothenate biosynthesis: panD, panC, panB, APG16733.1, panE, APG21082.1
Riboflavin metabolism: ribF, nrdR, ribD, ribH, nusB, APG17736.1, APG17819.1, APG18247.1, ribA, ribB, yigB, fre, aphA
Riboflavin biosynthesis: ribD, ribH, APG17819.1, ribA, ribB
